Propanoate metabolism in Lachnospiraceae nov ERR171274
Subsystem of AGORA2 Lachnospiraceae nov ERR171274, a genome-scale metabolic model of Lachnospiraceae nov ERR171274, version 2.01. It holds 5 reactions and 8 genes.
Reactions are grouped by the subsystem they have in other AGORA2 strains.

- Acetoacetate + ATP + Coenzyme A => Acetoacetyl-CoA + AMP + Diphosphate in the cytoplasm. Acetoacetyl Coenzyme A:Acetate Coa-Transferase (EC 6.2.1.16), encoded by unknown gene and (ERR171274.contigs.RAST.CDS.2883 or ERR171274.contigs.RAST.CDS.3134).
- (2S,3R)-3-hydroxybutane-1,2,3-tricarboxylate <=> Pyruvate + Succinate in the cytoplasm. methylisocitrate lyase (EC 4.1.3.30), encoded by ERR171274.contigs.RAST.CDS.3578.
- 2-Oxobutanoate + Coenzyme A => Formate + Propanoyl-CoA in the cytoplasm. 2-Oxobutanoate formate lyase (EC 2.3.1.54), encoded by ERR171274.contigs.RAST.CDS.4744 or ERR171274.contigs.RAST.CDS.442 or ERR171274.contigs.RAST.CDS.2813.
- hydrogenphosphate + Propanoyl-CoA => Coenzyme A + Propanoyl phosphate in the cytoplasm. Phosphate acetyltransferase (EC 2.3.1.8), encoded by ERR171274.contigs.RAST.CDS.3391.
- ADP + Propanoyl phosphate <=> ATP + Propionate in the cytoplasm. Propionate kinase (EC 2.7.2.1), encoded by ERR171274.contigs.RAST.CDS.3390.